A KEGG organism pathway
Organism: Radiobacillus deserti (Prokaryotes > Bacteria > Bacilli > Radiobacillus)
The steps and any description are KEGG's general ones. This genome's genes are matched to them by orthology.

Reactions
- L-Tyrosine <=> 3-(4-Hydroxyphenyl)pyruvate. L-Tyrosine + 2-Oxoglutarate <=> 3-(4-Hydroxyphenyl)pyruvate + L-Glutamate (R00734, EC 2.6.1.1, 2.6.1.9). Catalysed by aspartate aminotransferase: FN924_09700; histidinol-phosphate aminotransferase: FN924_09835.
- 3-Fumarylpyruvate => Pyruvate + Fumarate. 3-Fumarylpyruvate + H2O <=> Fumarate + Pyruvate (R01085, EC 3.7.1.5). Catalysed by acylpyruvate hydrolase: FN924_17550.
- 4-Hydroxyphenylacetate => 3,4-Dihydroxyphenylacetate. 4-Hydroxyphenylacetate + Oxygen + NADH + H+ <=> 3,4-Dihydroxyphenylacetate + NAD+ + H2O (R02698, EC 1.14.14.9). Catalysed by 4-hydroxyphenylacetate 3-monooxygenase: hpaB (FN924_04995).
- 3-Hydroxyphenylacetate => 3,4-Dihydroxyphenylacetate. 3-Hydroxyphenylacetate + Oxygen + NADH + H+ <=> 3,4-Dihydroxyphenylacetate + NAD+ + H2O (R03299, EC 1.14.14.9). Catalysed by 4-hydroxyphenylacetate 3-monooxygenase: hpaB.
- 3,4-Dihydroxyphenylethyleneglycol <=> 3,4-Dihydroxymandelaldehyde. 3,4-Dihydroxyphenylethyleneglycol + NAD+ <=> 3,4-Dihydroxymandelaldehyde + NADH + H+ (R04880, EC 1.1.1.1). Catalysed by S-(hydroxymethyl)glutathione dehydrogenase / alcohol dehydrogenase: FN924_05525.

Name of this pathway: Tyrosine metabolism - Radiobacillus deserti
KEGG pathway aqt00350
Class: Metabolism > Amino acid metabolism
